L-asparagine biosynthesis in Drosophila pseudoobscura pseudoobscura

Class: Amino-acid biosynthesis. Proteins placed by automatic annotation (unreviewed entries).

Sub-pathway: L-asparagine from L-aspartate (L-Gln route)
Step 1 of 1: asparagine synthase (glutamine-hydrolyzing) (EC 6.3.5.4). Genes: AsnS (B5DPA2)
  L-aspartate + L-glutamine + ATP + H2O = L-asparagine + L-glutamate + AMP + diphosphate + H(+) [RHEA:12228]
